L-phenylalanine biosynthesis in Aquamicrobium aerolatum DSM 21857

Class: Amino-acid biosynthesis. Proteins placed by automatic annotation (unreviewed entries).

Sub-pathway: phenylpyruvate from prephenate
Step 1 of 1: prephenate dehydratase (EC 4.2.1.51). Genes: SAMN03080618_01904 (A0A1I3MVP2)
  prephenate + H(+) = 3-phenylpyruvate + CO2 + H2O [RHEA:21648]
